Photosynthesis > photophosphorylation > chlororespiration > NADH dehydrogenase-like (NDH) complex > subcomplex A > component NdhM
Brassica oleracea, MapMan bin assignment (PLAZA 5.0)

Identifier: 1.1.8.1.2.6
Parent bin: Photosynthesis > photophosphorylation > chlororespiration > NADH dehydrogenase-like (NDH) complex > subcomplex A

Genes assigned to this bin (1):
- BolC3t20136H
